RNA polymerase in Thermospira aquatica F1F22

Genome GCF_023525255.1 (Spirochaetota); 8 of 16 orthologous groups present.

- RpoA, DNA-directed RNA polymerase, alpha subunit/40 kD subunit (COG0202): KDW03_RS06015 (WP_271434189.1, 333 aa)
- RpoB, DNA-directed RNA polymerase, beta subunit/140 kD subunit (COG0085): KDW03_RS02615 (WP_271435846.1, 1184 aa)
- RpoC, DNA-directed RNA polymerase, beta' subunit/160 kD subunit (COG0086): KDW03_RS02610 (WP_271435845.1, 1365 aa)
- RpoD, DNA-directed RNA polymerase, sigma subunit (sigma70/sigma32) (COG0568): KDW03_RS04730 (WP_271436241.1, 265 aa), KDW03_RS11615 (WP_271435241.1, 300 aa)
- RpoE, DNA-directed RNA polymerase specialized sigma subunit, sigma24 family (COG1595): KDW03_RS04245 (WP_271436155.1, 207 aa), KDW03_RS07835 (WP_271434527.1, 190 aa), KDW03_RS09465 (WP_271434837.1, 195 aa), KDW03_RS11780 (WP_271435271.1, 167 aa)
- RpoN, DNA-directed RNA polymerase specialized sigma subunit, sigma54 homolog (COG1508): KDW03_RS02480 (WP_271435819.1, 432 aa)
- RpoZ, DNA-directed RNA polymerase, subunit K/omega (COG1758): KDW03_RS05170 (WP_271436323.1, 75 aa)
- FliA, DNA-directed RNA polymerase specialized sigma subunit (COG1191): KDW03_RS01295 (WP_271435598.1, 267 aa)
Not found in this genome: RpoE (COG3343), RpoEps (COG5503), RpoF (COG1460), RPB5 (COG2012), RPB7 (COG1095), RPB9 (COG1594), RPB11 (COG1761), RPC10 (COG1996)
